Protein biosynthesis > ribosome biogenesis > large ribosomal subunit (LSU) > LSU proteome > component RPL9
Solanum tuberosum, MapMan bin assignment (PLAZA 5.0)

Identifier: 17.1.2.1.8
Parent bin: Protein biosynthesis > ribosome biogenesis > large ribosomal subunit (LSU) > LSU proteome

Genes assigned to this bin (3):
- LOC102585829 (60S ribosomal protein L9-1)
- PGSC0003DMG400026910
- PGSC0003DMG400029266
